Traes_4BL_32D8155C6 targets (part 2 of 2)
Triticum aestivum, PlantRegMap

Genes with the motif in their promoter, continued:
Traes_3DL_51DED0ECD, Traes_3DL_575C5670C, Traes_3DL_5B2AC5149, Traes_3DL_5C69A4FBD, Traes_3DL_5FE7C92A7, Traes_3DL_614A8E49F, Traes_3DL_6165564FD, Traes_3DL_61D2FC021, Traes_3DL_62979AA6E, Traes_3DL_65CB93DA2, Traes_3DL_66DE6D4DC, Traes_3DL_6E0845ACB, Traes_3DL_71A8EF95C, Traes_3DL_7D8E5D381, Traes_3DL_7FB057106, Traes_3DL_801E89185, Traes_3DL_8829F527F, Traes_3DL_88A533C5D, Traes_3DL_8BD658478, Traes_3DL_8D350C11F, Traes_3DL_A392958FC, Traes_3DL_B16D8D331, Traes_3DL_C1EAB3535, Traes_3DL_C7D29CE9D, Traes_3DL_D3D898EF0,
Traes_3DL_DC71E47C5, Traes_3DL_DD1062015, Traes_3DL_E413D4F45, Traes_3DL_EC931DCC3, Traes_3DL_EDC931169, Traes_3DL_FBDAB64AA, Traes_3DS_0199678F2, Traes_3DS_0DD9792F0, Traes_3DS_1F1DF91FC, Traes_3DS_20EA8DED8, Traes_3DS_2EE065E81, Traes_3DS_36ADEE909, Traes_3DS_3F016F8BB, Traes_3DS_44B20436F, Traes_3DS_4C621C213, Traes_3DS_4D86C4E28, Traes_3DS_568CD2610, Traes_3DS_5A7B6610B, Traes_3DS_70A69816D, Traes_3DS_8F1805C84, Traes_3DS_A37419890, Traes_3DS_A392958FC, Traes_3DS_AB21B7A2E, Traes_3DS_C05D65AE6, Traes_3DS_C74F56379,
Traes_3DS_C7B57255E, Traes_3DS_D54E9D8EB, Traes_3DS_DD1FCDEB4, Traes_3DS_E2C6121FE, Traes_3DS_EC6FE9271, Traes_3DS_EFC454474, Traes_3DS_F7A3EA05D, Traes_4AL_028BD4D07, Traes_4AL_078D650CB, Traes_4AL_07DD1A9CD, Traes_4AL_0A92A2224, Traes_4AL_1BB265963, Traes_4AL_2B70B04B6, Traes_4AL_30684624B, Traes_4AL_344F9590F, Traes_4AL_3C75B9FA4, Traes_4AL_4B09F91AE, Traes_4AL_4D0EE1369, Traes_4AL_502C027ED, Traes_4AL_552786FF7, Traes_4AL_567014050, Traes_4AL_5E86DF14B, Traes_4AL_6252B0BA0, Traes_4AL_74A0F59A6, Traes_4AL_7686588D9,
Traes_4AL_7B4E479C9, Traes_4AL_806964CE1, Traes_4AL_8BCEBDE03, Traes_4AL_8E8063A5D, Traes_4AL_8F0290B9D, Traes_4AL_95B3B5217, Traes_4AL_96105BEBB, Traes_4AL_993914C44, Traes_4AL_9BE72363C, Traes_4AL_9D2CBC88D, Traes_4AL_A161E44FF, Traes_4AL_A392958FC, Traes_4AL_A5346E880, Traes_4AL_AAB4A4DDB, Traes_4AL_AECA32B9B, Traes_4AL_AEF07FE57, Traes_4AL_B55D258F1, Traes_4AL_B6A2D4BBA, Traes_4AL_C05CDAE1A, Traes_4AL_D10C2BC2D1, Traes_4AL_D435B7DFB, Traes_4AL_D7A91416B, Traes_4AL_DAFF3161B, Traes_4AL_DE9DDE9A61, Traes_4AL_E47637735,
Traes_4AL_F17EF5B7F, Traes_4AS_063A9B72A, Traes_4AS_08AAC1CDF, Traes_4AS_0BCC125B5, Traes_4AS_19FA06316, Traes_4AS_28DA71FF6, Traes_4AS_387FD5175, Traes_4AS_3E6A230A6, Traes_4AS_690253587, Traes_4AS_72AA3B278, Traes_4AS_746F9C627, Traes_4AS_81E849F82, Traes_4AS_A392958FC, Traes_4AS_A3C9D9058, Traes_4AS_B1A3B4662, Traes_4AS_B4F7E4B22, Traes_4AS_BC0037B12, Traes_4AS_D7A91416B, Traes_4BL_0470EB25F, Traes_4BL_0A92A2224, Traes_4BL_0E455CCE8, Traes_4BL_1AD28F7C0, Traes_4BL_327306008, Traes_4BL_3DE9066E2, Traes_4BL_3E90C89A81,
Traes_4BL_48EAE853F, Traes_4BL_4B733B724, Traes_4BL_4C9A415F3, Traes_4BL_5333F89C5, Traes_4BL_5A1FA0C17, Traes_4BL_6ABA3FD7B, Traes_4BL_6B8E3A2C4, Traes_4BL_7E85D3810, Traes_4BL_833C78FD1, Traes_4BL_8E58F5D47, Traes_4BL_957013F99, Traes_4BL_A392958FC, Traes_4BL_BD1E1BEFA, Traes_4BL_BF6E8B5D6, Traes_4BL_D1FB25533, Traes_4BL_E3F18AE5F, Traes_4BL_F1FE29573, Traes_4BL_FB935AD6C, Traes_4BS_07991BDEB, Traes_4BS_149CF179D, Traes_4BS_1D859B3D3, Traes_4BS_2099D1B93, Traes_4BS_38B6135F8, Traes_4BS_3CA3948CC, Traes_4BS_591F7718A,
Traes_4BS_5D003F350, Traes_4BS_7A3875F22, Traes_4BS_90B7D3855, Traes_4BS_92AC906F8, Traes_4BS_A155A5ADC, Traes_4BS_A392958FC, Traes_4BS_A63200F27, Traes_4BS_AB8E1AD32, Traes_4BS_BCFA55339, Traes_4BS_D83C91064, Traes_4BS_DD4028C78, Traes_4BS_E8A680550, Traes_4BS_EC0B0446F, Traes_4BS_F26768D57, Traes_4BS_F4C11E1C6, Traes_4DL_0163C0CCF, Traes_4DL_0D0BF450D, Traes_4DL_1DA6E15C8, Traes_4DL_1F7981855, Traes_4DL_341830EFF, Traes_4DL_3C8F5385D, Traes_4DL_3E52FD9F4, Traes_4DL_4C78C56A4, Traes_4DL_4F6999EEB, Traes_4DL_5612CF456,
Traes_4DL_5B3B57371, Traes_4DL_5C144BC47, Traes_4DL_5CDD7C1D3, Traes_4DL_5D456220B1, Traes_4DL_5E5456E3A, Traes_4DL_5EEE1CABA, Traes_4DL_62ED36ACE, Traes_4DL_6A0D5CFCB, Traes_4DL_6BD6BE9F0, Traes_4DL_7B9AE3CBA, Traes_4DL_824B166A4, Traes_4DL_916662691, Traes_4DL_BBED80BC4, Traes_4DL_C10103F99, Traes_4DL_C5DE1CCFB, Traes_4DL_CD9F2C6A5, Traes_4DL_D9779FFB2, Traes_4DL_E10430E23, Traes_4DL_E3B0B7838, Traes_4DL_F4EDC7AA1, Traes_4DS_0315A5A6E, Traes_4DS_0A92A2224, Traes_4DS_2153A01FF, Traes_4DS_317846363, Traes_4DS_34F6D33A9,
Traes_4DS_3B586FDAD, Traes_4DS_516411DFA, Traes_4DS_54EC7A999, Traes_4DS_576AD603B, Traes_4DS_717A43204, Traes_4DS_73EE3330E, Traes_4DS_7A016C2E4, Traes_4DS_91C73D679, Traes_4DS_947B44019, Traes_4DS_9BC03DB2B, Traes_4DS_A392958FC, Traes_4DS_A90FD0CBD, Traes_4DS_ABE885434, Traes_4DS_B2986952C, Traes_4DS_BCEF8A384, Traes_4DS_D5CE8A444, Traes_4DS_E6CC2F742, Traes_4DS_E79CC8BF7, Traes_4DS_F4A320B41, Traes_4DS_F92D60E20, Traes_5AL_097E530C3, Traes_5AL_153CDE41D, Traes_5AL_1CEEA74CE, Traes_5AL_2196B5BD1, Traes_5AL_234C31DC4,
Traes_5AL_289D306C0, Traes_5AL_34C62DB80, Traes_5AL_3AC2267A6, Traes_5AL_3B1EDDC0F, Traes_5AL_3EF409B1D, Traes_5AL_44BD0B403, Traes_5AL_45830AC56, Traes_5AL_4675ECC59, Traes_5AL_4D9E4196B, Traes_5AL_51CABFBA3, Traes_5AL_568E56A57, Traes_5AL_588A7DB54, Traes_5AL_5FF59F736, Traes_5AL_77CAF5A8B, Traes_5AL_7A59610B4, Traes_5AL_7D5E1DC32, Traes_5AL_86E92739B, Traes_5AL_99A1516C7, Traes_5AL_A392958FC, Traes_5AL_A9463BF41, Traes_5AL_AF0091B7D, Traes_5AL_B97559817, Traes_5AL_BCB482BD0, Traes_5AL_D57338BB0, Traes_5AL_DC634F0A5,
Traes_5AL_DE9159EB5, Traes_5AL_E47EE71E7, Traes_5AL_E8F570C66, Traes_5AL_E95E4829E, Traes_5AL_EFB6E50C9, Traes_5AL_F30A5E7F8, Traes_5AL_F794DA971, Traes_5AL_FADCCFF23, Traes_5AS_070E2DEF1, Traes_5AS_0A92A2224, Traes_5AS_2FC5B2227, Traes_5AS_372724942, Traes_5AS_3B57C3513, Traes_5AS_4A1933639, Traes_5AS_68B314EEC, Traes_5AS_68B314EEC1, Traes_5AS_68B314EEC2, Traes_5AS_68B314EEC3, Traes_5AS_68BD5FB57, Traes_5AS_6F6C88D76, Traes_5AS_86B5407BD, Traes_5AS_A392958FC, Traes_5AS_BA2CB25AB1, Traes_5AS_BD073D445, Traes_5AS_BF0DC6D2C,
Traes_5AS_DADF57D4A, Traes_5AS_EC39BB7B6, Traes_5BL_0634D8863, Traes_5BL_0A92A2224, Traes_5BL_0FABF28C9, Traes_5BL_105100E89, Traes_5BL_171EB1A01, Traes_5BL_26AE3BCE1, Traes_5BL_3093A1A63, Traes_5BL_34FB1D39C, Traes_5BL_36B495DAF, Traes_5BL_3882BC657, Traes_5BL_3CA3948CC, Traes_5BL_48682C862, Traes_5BL_4D1B3BAE9, Traes_5BL_4FE4A2935, Traes_5BL_51AB2EDF1, Traes_5BL_5643103E8, Traes_5BL_57ABE6426, Traes_5BL_5C2AF3445, Traes_5BL_64261321A, Traes_5BL_6553583DE, Traes_5BL_66CC17728, Traes_5BL_672642904, Traes_5BL_685CE90DD,
Traes_5BL_6E61C6670, Traes_5BL_7035A391D, Traes_5BL_74102FAB5, Traes_5BL_7DD5EA2B9, Traes_5BL_7F239CB31, Traes_5BL_7F2C25CB9, Traes_5BL_86A6A1185, Traes_5BL_89A26F459, Traes_5BL_8A21BCC69, Traes_5BL_8B9B2D843, Traes_5BL_907ADD45D, Traes_5BL_918DC4A1D, Traes_5BL_9282A3E81, Traes_5BL_96DD4EFB0, Traes_5BL_974F53A4E, Traes_5BL_9AA59B2EB, Traes_5BL_9CFB935C9, Traes_5BL_9FB18B8F8, Traes_5BL_A1589C4D7, Traes_5BL_A6C9022BD, Traes_5BL_AA5D6018A, Traes_5BL_AE90937B81, Traes_5BL_AF6079454, Traes_5BL_B3D356607, Traes_5BL_B58B3CA87,
Traes_5BL_BCEB326F1, Traes_5BL_C3FDCBE71, Traes_5BL_CAB350203, Traes_5BL_CC850DA60, Traes_5BL_CD2762750, Traes_5BL_CD5F2AF30, Traes_5BL_CF92DFA60, Traes_5BL_D1CD7BB6B, Traes_5BL_D3C383CF5, Traes_5BL_DEA3A6241, Traes_5BL_E2B828DE8, Traes_5BL_E3B4CA318, Traes_5BL_F43BDBCB9, Traes_5BL_F8B465411, Traes_5BL_FFE025D17, Traes_5BS_06DE9AA07, Traes_5BS_0A92A2224, Traes_5BS_580CC3E5F, Traes_5BS_69B86336F, Traes_5BS_7147F1AEC, Traes_5BS_7E933EBDC, Traes_5BS_963A8343C, Traes_5BS_963BC6D851, Traes_5BS_BCC1B9791, Traes_5BS_CFBE4B8F1,
Traes_5BS_D8458269A, Traes_5BS_DCBFBFD16, Traes_5BS_E5977B8DD, Traes_5DL_017093C79, Traes_5DL_02D649D6E, Traes_5DL_03B12E6F4, Traes_5DL_0924913F8, Traes_5DL_0DFA1AAF7, Traes_5DL_104A8910A, Traes_5DL_130F4D1F9, Traes_5DL_192FD9C3C, Traes_5DL_27BC2D8FE, Traes_5DL_27D5D7152, Traes_5DL_352EABC97, Traes_5DL_3749CA7C9, Traes_5DL_3CA3948CC, Traes_5DL_5479C0EDF, Traes_5DL_573FE0CC6, Traes_5DL_5A8F7E182, Traes_5DL_5D6AE05C1, Traes_5DL_6C625992B, Traes_5DL_713BB9D8F, Traes_5DL_7D04C8E67, Traes_5DL_7E2053226, Traes_5DL_83426C5FA,
Traes_5DL_83710E718, Traes_5DL_8C9EDF635, Traes_5DL_8E5507D16, Traes_5DL_91B56C21D, Traes_5DL_949FB750C, Traes_5DL_95C07CEA0, Traes_5DL_964A2C94E, Traes_5DL_96AF744D7, Traes_5DL_9FA4818AF, Traes_5DL_A06F1CBF1, Traes_5DL_A12BC4EDE, Traes_5DL_A18229396, Traes_5DL_A1C812594, Traes_5DL_A98805251, Traes_5DL_AB2DC15EC, Traes_5DL_B41E3B6FF, Traes_5DL_B44C3E880, Traes_5DL_B4E5C2B14, Traes_5DL_B97559817, Traes_5DL_C65153D64, Traes_5DL_C91A4AB78, Traes_5DL_C9629897C, Traes_5DL_CC8A78066, Traes_5DL_CDDC74AB9, Traes_5DL_D1E86E162,
Traes_5DL_D3C626C21, Traes_5DL_D5522EF7B, Traes_5DL_D9BC56521, Traes_5DL_E1F4971B7, Traes_5DL_EDDFDB6FE, Traes_5DL_F09035AC5, Traes_5DS_0CF0A198C, Traes_5DS_1EE529446, Traes_5DS_2145F8A9E, Traes_5DS_445E3514C, Traes_5DS_46237B176, Traes_5DS_554AEC0FE, Traes_5DS_6886AAC29, Traes_5DS_6A3EB1F87, Traes_5DS_97BE97AB3, Traes_5DS_A93C379D9, Traes_5DS_BCFEB528C, Traes_5DS_CE69C025E, Traes_5DS_DF8E59628, Traes_5DS_E6DA4191C, Traes_5DS_F356F8395, Traes_6AL_0D0674B4C, Traes_6AL_1D5D95365, Traes_6AL_362F82EAD, Traes_6AL_47AD03CFD,
Traes_6AL_682EFA55F, Traes_6AL_6D2C5BA1F, Traes_6AL_8FCB62F35, Traes_6AL_A392958FC, Traes_6AL_A5C74F8BD, Traes_6AL_BD8BEBB30, Traes_6AL_BFF9BD51D, Traes_6AL_C1381DF3E, Traes_6AL_C44818558, Traes_6AL_DB9F17B13, Traes_6AL_DD5A799ED, Traes_6AL_E9A292FCD, Traes_6AL_F6620C224, Traes_6AL_F7B9B052B, Traes_6AS_0A92A2224, Traes_6AS_1109D2127, Traes_6AS_15CA57DAE, Traes_6AS_2BE85E20D1, Traes_6AS_32EE53CC7, Traes_6AS_354D660A2, Traes_6AS_356183EC7, Traes_6AS_3753A6F2C, Traes_6AS_43F3F87D3, Traes_6AS_47271B04E, Traes_6AS_48348060E,
Traes_6AS_483CA129D, Traes_6AS_6090A6206, Traes_6AS_653CE86DE, Traes_6AS_67FD620BE, Traes_6AS_6B3D67135, Traes_6AS_6D2AFCF7F, Traes_6AS_72337DA23, Traes_6AS_76B0DB62E, Traes_6AS_780A2A747, Traes_6AS_967D58FB4, Traes_6AS_A1C85A20B1, Traes_6AS_A392958FC, Traes_6AS_CF374995B, Traes_6AS_D7821FA4E1, Traes_6AS_DFDE4E87C, Traes_6AS_EEEC60A4E, Traes_6AS_F7DBF82C6, Traes_6BL_052AD72BB, Traes_6BL_0D4DBDD0C, Traes_6BL_3861BBF46, Traes_6BL_56E06BDBA, Traes_6BL_6653F3830, Traes_6BL_6D1E03CE4, Traes_6BL_771ADBA19, Traes_6BL_79F146A90,
Traes_6BL_7AA305267, Traes_6BL_8983D9CAE, Traes_6BL_9349720F6, Traes_6BL_A392958FC, Traes_6BL_A7AFC5038, Traes_6BL_B83BBF4B2, Traes_6BL_BC49B6547, Traes_6BL_BE7B5324F, Traes_6BL_CC009B78A, Traes_6BL_CED3DB508, Traes_6BL_CF371F1D6, Traes_6BL_D080DB2E7, Traes_6BL_D2DF38E7B, Traes_6BL_DB331FEAE, Traes_6BL_E486D0E41, Traes_6BL_EA631BFB4, Traes_6BL_EE1166E22, Traes_6BL_FFE93DA97, Traes_6BL_FFE93DA971, Traes_6BS_00D311B94, Traes_6BS_0A92A2224, Traes_6BS_0E4FBA1CF, Traes_6BS_101A50628, Traes_6BS_1F35A5BB9, Traes_6BS_1FF560649,
Traes_6BS_2F7415B4F, Traes_6BS_39BB72A34, Traes_6BS_3CA3948CC, Traes_6BS_40021EC26, Traes_6BS_4C1256D0E, Traes_6BS_5A782867F, Traes_6BS_65B93048E, Traes_6BS_68CFC7855, Traes_6BS_7E9D59A18, Traes_6BS_965239D15, Traes_6BS_9E004E770, Traes_6BS_A392958FC, Traes_6BS_C3F03F6F8, Traes_6BS_C7A460631, Traes_6BS_C7B944DF6, Traes_6BS_DCEE7160F, Traes_6BS_DF0897773, Traes_6BS_E4F607B30, Traes_6BS_F1B3DBB60, Traes_6DL_079C2F13D, Traes_6DL_0A92A2224, Traes_6DL_1EF30A89C, Traes_6DL_247700A2D, Traes_6DL_24EA20B3C, Traes_6DL_2674E34D4,
Traes_6DL_2BA86D75D, Traes_6DL_3B2EE54E4, Traes_6DL_45C5B4A54, Traes_6DL_555CC5E1E, Traes_6DL_556C8CC72, Traes_6DL_5D47DC487, Traes_6DL_722AA06AB, Traes_6DL_763A2ADFB, Traes_6DL_7A3D4D798, Traes_6DL_878B1A04B, Traes_6DL_915C4E5BF, Traes_6DL_94F1C2137, Traes_6DL_A392958FC, Traes_6DL_A4978E238, Traes_6DL_A8BF99F86, Traes_6DL_AA63BDA803, Traes_6DL_C998EE8BE, Traes_6DL_C998EE8BE1, Traes_6DL_D77B31223, Traes_6DL_DEA09489A, Traes_6DL_E3F8412B5, Traes_6DL_EBDB16530, Traes_6DL_F1E787360, Traes_6DL_F47CFC6D9, Traes_6DL_F879F0042,
Traes_6DS_02C01B7541, Traes_6DS_1112C86F5, Traes_6DS_245D18B2F, Traes_6DS_2E28C6C1C, Traes_6DS_386527C03, Traes_6DS_4367516C7, Traes_6DS_4B08992E2, Traes_6DS_4F1013186, Traes_6DS_5FFD0255F, Traes_6DS_7876A591C, Traes_6DS_78BA48DB9, Traes_6DS_7A1EB4B66, Traes_6DS_8C9544AC8, Traes_6DS_99753D286, Traes_6DS_B92ECDC49, Traes_6DS_BC1EE425C, Traes_6DS_BD4AB3EA5, Traes_6DS_C858983B7, Traes_6DS_F374801EC, Traes_6DS_F56597DB3, Traes_6DS_F645BCBAF, Traes_6DS_F98476E09, Traes_7AL_051AEA32C, Traes_7AL_0677F272E, Traes_7AL_0A92A2224,
Traes_7AL_42C058E3A, Traes_7AL_5D6B7BFCB, Traes_7AL_648649942, Traes_7AL_6C351FE90, Traes_7AL_766C9185F, Traes_7AL_7FE763183, Traes_7AL_819EA90CB, Traes_7AL_8558B09D8, Traes_7AL_8B42943E8, Traes_7AL_97489B1F2, Traes_7AL_9A56C6442, Traes_7AL_A392958FC, Traes_7AL_A392958FC1, Traes_7AL_B5A390A35, Traes_7AL_C3FEBECBC, Traes_7AL_C8B8676F6, Traes_7AL_C95FA61AF, Traes_7AL_DE19C3E97, Traes_7AL_E6265F006, Traes_7AL_F598A6A99, Traes_7AL_FF543C058, Traes_7AS_06B087E55, Traes_7AS_06E059EAB, Traes_7AS_07948E1ED, Traes_7AS_233250416,
Traes_7AS_4D0A6A5A0, Traes_7AS_55DBE8588, Traes_7AS_57FF726A2, Traes_7AS_5D463EC96, Traes_7AS_61CBE720C, Traes_7AS_78CA19006, Traes_7AS_8D22F29A0, Traes_7AS_A392958FC, Traes_7AS_A7EB46099, Traes_7AS_AA17934EB, Traes_7AS_B2E3BD9B0, Traes_7AS_C240A2734, Traes_7AS_C4D2A06AC, Traes_7AS_C9389826E, Traes_7AS_CF006A72F, Traes_7AS_D1FFB16B3, Traes_7AS_D5D2098C6, Traes_7AS_D98023CD4, Traes_7AS_E601A8886, Traes_7AS_E97B5EFAE, Traes_7AS_F43EAD264, Traes_7AS_F4E9E380A, Traes_7BL_0CA1E9FC7, Traes_7BL_0CA5727C0, Traes_7BL_130AC7E65,
Traes_7BL_13D715DB0, Traes_7BL_15B645FA9, Traes_7BL_3F8A2A721, Traes_7BL_4F404081A, Traes_7BL_61F986B6B, Traes_7BL_65B9384BF, Traes_7BL_6FA1EBA7E, Traes_7BL_79F811D03, Traes_7BL_83946C3EC, Traes_7BL_9E317F405, Traes_7BL_9EACE70E2, Traes_7BL_9EF41181D, Traes_7BL_ACCC05746, Traes_7BL_B012744EB, Traes_7BL_B012744EB1, Traes_7BL_B96ABE182, Traes_7BL_BEF3F1FDC, Traes_7BL_C09CECD07, Traes_7BL_CA03C61B5, Traes_7BL_CEB031295, Traes_7BL_D0200E3FC, Traes_7BL_D883CBF5B, Traes_7BL_DA56AD247, Traes_7BL_F5A31BBBA, Traes_7BL_FD1E970C5,
Traes_7BS_0D04887DA, Traes_7BS_0D04887DA1, Traes_7BS_1A1F101B1, Traes_7BS_27CB26083, Traes_7BS_2D1A0EE27, Traes_7BS_2F91CE4A5, Traes_7BS_3232D7FAC, Traes_7BS_32A05019A, Traes_7BS_380B16F8A, Traes_7BS_415306378, Traes_7BS_4306A478C, Traes_7BS_6C2D4209C, Traes_7BS_70A64FD98, Traes_7BS_81485DF36, Traes_7BS_819AA1BA6, Traes_7BS_8F1C8872E, Traes_7BS_BB68C9657, Traes_7BS_C68B444A3, Traes_7BS_C8827B7C2, Traes_7DL_05D8EE60F, Traes_7DL_07AD7F716, Traes_7DL_11CFDAFA7, Traes_7DL_189EE1BC6, Traes_7DL_1FA87027B, Traes_7DL_25BFFB161,
Traes_7DL_27FDC0FC6, Traes_7DL_29153DC3E, Traes_7DL_2A9022A94, Traes_7DL_2B097FCAB, Traes_7DL_3EECFACC5, Traes_7DL_42297E204, Traes_7DL_44A30F1CE, Traes_7DL_48ACDB8F3, Traes_7DL_4DA979E87, Traes_7DL_528461130, Traes_7DL_67FC5F6F5, Traes_7DL_67FC5F6F51, Traes_7DL_71905FA7B, Traes_7DL_7248D8521, Traes_7DL_73A30D38E, Traes_7DL_7921C2DAB, Traes_7DL_83B926810, Traes_7DL_9256F6D94, Traes_7DL_990AA8467, Traes_7DL_A144D37CC, Traes_7DL_A392958FC, Traes_7DL_ABB003F62, Traes_7DL_B96D5F29E, Traes_7DL_B979E9D9C, Traes_7DL_BE3A7AD40,
Traes_7DL_BEDBC6302, Traes_7DL_C69A46ED8, Traes_7DL_CCFB51E0F, Traes_7DL_CDB96268D, Traes_7DL_CE994259E, Traes_7DL_D878BDFD7, Traes_7DL_D8AB01AC5, Traes_7DL_E4699D331, Traes_7DL_F086E1C59, Traes_7DL_F22970CC8, Traes_7DL_F765BC51F, Traes_7DL_F8B8223B6, Traes_7DL_FF73C551A, Traes_7DS_004250070, Traes_7DS_0592095C8, Traes_7DS_104A37F18, Traes_7DS_15DBDBFE7, Traes_7DS_2186DE28C, Traes_7DS_308B45EF2, Traes_7DS_31EE89717, Traes_7DS_3A67D4B2A, Traes_7DS_45FF52B59, Traes_7DS_46F06C534, Traes_7DS_47182BB98, Traes_7DS_4D232A410,
Traes_7DS_5BFEA6002, Traes_7DS_6D8852E61, Traes_7DS_7B0F96270, Traes_7DS_7D40D4F00, Traes_7DS_7EECD7F6A, Traes_7DS_8D686A3E9, Traes_7DS_9EB6C3749, Traes_7DS_A033FA00E, Traes_7DS_B77A3EAD8, Traes_7DS_CB5F58F92, Traes_7DS_CFC07E512, Traes_7DS_DA9E5AB54, Traes_7DS_E881D6EE8, Traes_7DS_EC66F8662, Traes_7DS_EC745A8D3, Traes_7DS_F0B9D289F, Traes_7DS_F0F993001
